Organism: Cinclus mexicanus. Proteins placed by automatic annotation (unreviewed entries).

Sub-pathway: 7,8-dihydroneopterin triphosphate from GTP
Step 1 of 1: GTP cyclohydrolase I (EC 3.5.4.16). Genes: Gch1 (CINMEX_R12192, A0A7L2J3B1)
  GTP + H2O = 7,8-dihydroneopterin 3'-triphosphate + formate + H(+) [RHEA:17473]

Pathway: 7,8-dihydroneopterin triphosphate biosynthesis (cofactor biosynthesis) in Cinclus mexicanus.
